A KEGG organism pathway
Organism: Ensifer sp. PDNC004 (Prokaryotes > Bacteria > Alphaproteobacteria > Ensifer)
The steps and any description are KEGG's general ones. This genome's genes are matched to them by orthology.

## Reactions
* Trinitrotoluene => 4-Hydroxylamino-2,6-dinitrotoluene. Trinitrotoluene + 2 NADPH + 2 H+ <=> 4-Hydroxylamino-2,6-dinitrotoluene + 2 NADP+ + H2O (R08014, EC 1.-.-.-). Catalysed by N-ethylmaleimide reductase: JVX98_05815, JVX98_12595.
* Trinitrotoluene => 4-Hydroxylamino-2,6-dinitrotoluene. Trinitrotoluene + 2 NADH + 2 H+ <=> 4-Hydroxylamino-2,6-dinitrotoluene + 2 NAD+ + H2O (R08017, EC 1.-.-.-). Catalysed by N-ethylmaleimide reductase: JVX98_05815, JVX98_12595.
* Trinitrotoluene => 2-Hydroxylamino-4,6-dinitrotoluene. Trinitrotoluene + 2 NADH + 2 H+ <=> 2-Hydroxylamino-4,6-dinitrotoluene + 2 NAD+ + H2O (R08042, EC 1.-.-.-). Catalysed by N-ethylmaleimide reductase: JVX98_05815, JVX98_12595.

Name of this pathway: Nitrotoluene degradation - Ensifer sp. PDNC004
KEGG pathway enp00633
Class: Metabolism > Xenobiotics biodegradation and metabolism
